Organism: Micromonospora robiginosa. Proteins placed by automatic annotation (unreviewed entries).

Sub-pathway: 2-dehydro-3-deoxy-D-gluconate from pectin
Step 1 of 5: pectinesterase (EC 3.1.1.11). Genes: H1D33_25155 (A0A7L6B4M5)
  [(1->4)-alpha-D-galacturonosyl methyl ester](n) + n H2O = [(1->4)-alpha-D-galacturonosyl](n) + n methanol + n H(+) [RHEA:22380]

Pathway: pectin degradation (glycan metabolism) in Micromonospora robiginosa.
